# Sesquiterpenoid and triterpenoid biosynthesis - Calycomorphotria hydatis
KEGG pathway chya00909
Organism: Calycomorphotria hydatis (Prokaryotes > Bacteria > Planctomycetota > Calycomorphotria)
Genes are placed on KEGG's reference pathway by orthology. The organism may not use every step.
Class: Metabolism > Metabolism of terpenoids and polyketides

[Reactions]
  Squalene <=> Diploptene (R07322, EC 5.4.99.17). Catalysed by squalene-hopene/tetraprenyl-beta-curcumene cyclase: shc_1 (V22_12590), shc_2 (V22_22080).
  Squalene => Diplopterol. Squalene + H2O <=> Diplopterol (R07323, EC 4.2.1.129). Catalysed by squalene-hopene/tetraprenyl-beta-curcumene cyclase: shc_1, shc_2.
